Phosphotransferase system (PTS) - Natranaeroarchaeum sulfidigenes
KEGG pathway hara02060
Organism: Natranaeroarchaeum sulfidigenes (Prokaryotes > Archaea > Methanobacteriota > Natranaeroarchaeum)
The steps and any description are KEGG's general ones. This genome's genes are matched to them by orthology.
Class: Environmental Information Processing > Membrane transport

[Interactions and regulation (reference wiring, genes placed by orthology)]
  ptsA activates fruB by phosphorylation.
  fruB activates fruA/fruB2/ptsN by phosphorylation.
  fruK is linked to beta-D-Fructose 1,6-bisphosphate (relation type not given).

[Genes]
  ptsA (AArcS_0223): Phosphoenolpyruvate-protein kinase (PTS system EI component in bacteria) [K08483; EC 2.7.3.9]
  fruB (AArcS_0222): Phosphotransferase system HPr-related protein [K02784]
  fruA (AArcS_0220): Phosphotransferase system, fructose-specific IICcomponent [K02770; EC 2.7.1.202]
  fruB2 (AArcS_0224): Phosphotransferase system fructose-specific component IIB [K02769; EC 2.7.1.202]
  ptsN (AArcS_0221): Phosphotransferase system mannitol/fructose-specific IIA domain (Ntr-type) [K02768; EC 2.7.1.202]
  fruK (AArcS_0060): Fructose-1-phosphate kinase or kinase (PfkB) [K00882; EC 2.7.1.56]
